One subsystem of ecModel_batch_improved (Yeast-Species-GEMs, ec_Tetrapisispora_phaffii_GEM), a genome-scale metabolic model of Tetrapisispora phaffii: 34 reactions and 18 genes.

- ATP + glycerone => ADP + dihydroxyacetone phosphate + H+ in the cytoplasm. dihydroxyacetone kinase (EC 2.7.1.28, 2.7.1.29), encoded by G8BPA9_TETPH.
- dihydroxyacetone phosphate + 5.5556e-07 prot_G8C0I1 => glyceraldehyde 3-phosphate in the cytoplasm. triose-phosphate isomerase (No1), encoded by G8C0I1_TETPH.
- dihydroxyacetone phosphate + glyceraldehyde 3-phosphate + 0.13889 prot_G8C189 => D-fructose 1,6-bisphosphate in the cytoplasm. fructose-bisphosphate aldolase (reversible) (No1), encoded by G8C189_TETPH.
- D-fructose 1,6-bisphosphate + H2O => D-fructose 6-phosphate + phosphate in the cytoplasm. fructose-bisphosphatase (EC 3.1.3.11), encoded by G8BQG5_TETPH.
- ATP + D-fructose 6-phosphate => ADP + beta-D-fructose 2,6-bisphosphate + H+ in the cytoplasm. 6-phosphofructo-2-kinase (EC 2.7.1.105), encoded by G8BRV2_TETPH or G8BMJ6_TETPH or G8BV21_TETPH.
- beta-D-fructose 2,6-bisphosphate + H2O => D-fructose 6-phosphate + phosphate in the cytoplasm. fructose-2,6-bisphosphate 2-phosphatase (EC 3.1.3.46), encoded by G8BZD0_TETPH or G8BN89_TETPH.
- ATP + D-fructose 6-phosphate => pmet_r_0886 in the cytoplasm. phosphofructokinase (arm), encoded by G8BWG9_TETPH or G8BNW7_TETPH.
- pmet_r_0886 + 7.7809e-07 prot_G8BWG9 => ADP + D-fructose 1,6-bisphosphate + H+ in the cytoplasm. phosphofructokinase (No1), encoded by G8BWG9_TETPH.
- D-fructose 1,6-bisphosphate + 4.3066e-06 prot_G8C189 => dihydroxyacetone phosphate + glyceraldehyde 3-phosphate in the cytoplasm. fructose-bisphosphate aldolase (No1), encoded by G8C189_TETPH.
- D-glyceraldehyde + dihydroxyacetone phosphate + 0.13889 prot_G8C189 => D-fructose 1-phosphate in the cytoplasm. D-fructose 1-phosphate D-glyceraldehyde-3-phosphate-lyase (reversible) (No1), encoded by G8C189_TETPH.
- D-fructose 1-phosphate + 4.5687e-05 prot_G8C189 => D-glyceraldehyde + dihydroxyacetone phosphate in the cytoplasm. D-fructose 1-phosphate D-glyceraldehyde-3-phosphate-lyase (No1), encoded by G8C189_TETPH.
- D-erythrose 4-phosphate + dihydroxyacetone phosphate + 0.13889 prot_G8C189 => sedoheptulose 1,7-bisphosphate in the cytoplasm. sedoheptulose 1,7-bisphosphate D-glyceraldehyde-3-phosphate-lyase (reversible) (No1), encoded by G8C189_TETPH.
- sedoheptulose 1,7-bisphosphate + 0.092593 prot_G8C189 => D-erythrose 4-phosphate + dihydroxyacetone phosphate in the cytoplasm. sedoheptulose 1,7-bisphosphate D-glyceraldehyde-3-phosphate-lyase (No1), encoded by G8C189_TETPH.
- glyceraldehyde 3-phosphate + 1.6633e-08 prot_G8C0I1 => dihydroxyacetone phosphate in the cytoplasm. triose-phosphate isomerase (reversible) (No1), encoded by G8C0I1_TETPH.
- pmet_r_0886 + 7.7809e-07 prot_G8BNW7 => ADP + D-fructose 1,6-bisphosphate + H+ in the cytoplasm. phosphofructokinase (No2), encoded by G8BNW7_TETPH.
- D-fructose 6-phosphate + 1.9701e-06 prot_G8BZV3 => D-mannose 6-phosphate in the cytoplasm. mannose-6-phosphate isomerase (reversible) (No1), encoded by G8BZV3_TETPH.
- D-mannose 6-phosphate + 1.3889e-05 prot_G8BZV3 => D-fructose 6-phosphate in the cytoplasm. mannose-6-phosphate isomerase (No1), encoded by G8BZV3_TETPH.
- D-mannose 6-phosphate + 2.775e-05 prot_G8BS41 => D-mannose 1-phosphate in the cytoplasm. phosphomannomutase (reversible) (No1), encoded by G8BS41_TETPH.
- D-mannose 1-phosphate + GTP + H+ => diphosphate + GDP-alpha-D-mannose in the cytoplasm. mannose-1-phosphate guanylyltransferase (EC 2.7.7.13), encoded by G8BQG4_TETPH or G8BQG4_TETPH.
- D-mannose 1-phosphate + 6.3131e-05 prot_G8BS41 => D-mannose 6-phosphate in the cytoplasm. phosphomannomutase (No1), encoded by G8BS41_TETPH.
- ATP + D-fructose => pmet_r_0533 in the cytoplasm. hexokinase (D-fructose:ATP) (arm), encoded by G8BPA7_TETPH or G8BWD5_TETPH.
- pmet_r_0533 + 4.9781e-06 prot_G8BPA7 => ADP + D-fructose 6-phosphate + H+ in the cytoplasm. hexokinase (D-fructose:ATP) (No1), encoded by G8BPA7_TETPH.
- pmet_r_0533 + 4.9781e-06 prot_G8BWD5 => ADP + D-fructose 6-phosphate + H+ in the cytoplasm. hexokinase (D-fructose:ATP) (No2), encoded by G8BWD5_TETPH.
- ATP + D-glucose => pmet_r_0534 in the cytoplasm. hexokinase (D-glucose:ATP) (arm), encoded by G8BWD5_TETPH or G8BU88_TETPH or G8BQ73_TETPH or G8BPA7_TETPH.
- 4.9781e-06 prot_G8BWD5 + pmet_r_0534 => ADP + D-glucose 6-phosphate + H+ in the cytoplasm. hexokinase (D-glucose:ATP) (No1), encoded by G8BWD5_TETPH.
- pmet_r_0534 + 4.9781e-06 prot_G8BU88 => ADP + D-glucose 6-phosphate + H+ in the cytoplasm. hexokinase (D-glucose:ATP) (No2), encoded by G8BU88_TETPH.
- pmet_r_0534 + 4.9781e-06 prot_G8BQ73 => ADP + D-glucose 6-phosphate + H+ in the cytoplasm. hexokinase (D-glucose:ATP) (No3), encoded by G8BQ73_TETPH.
- 4.9781e-06 prot_G8BPA7 + pmet_r_0534 => ADP + D-glucose 6-phosphate + H+ in the cytoplasm. hexokinase (D-glucose:ATP) (No4), encoded by G8BPA7_TETPH.
- ATP + D-mannose => pmet_r_0535 in the cytoplasm. hexokinase (D-mannose:ATP) (arm), encoded by G8BPA7_TETPH or G8BWD5_TETPH.
- 4.9781e-06 prot_G8BPA7 + pmet_r_0535 => ADP + D-mannose 6-phosphate + H+ in the cytoplasm. hexokinase (D-mannose:ATP) (No1), encoded by G8BPA7_TETPH.
- 4.9781e-06 prot_G8BWD5 + pmet_r_0535 => ADP + D-mannose 6-phosphate + H+ in the cytoplasm. hexokinase (D-mannose:ATP) (No2), encoded by G8BWD5_TETPH.
- ATP + sedoheptulose 7-phosphate => pmet_r_0887 in the cytoplasm. phosphofructokinase (s7p) (arm), encoded by G8BWG9_TETPH or G8BNW7_TETPH.
- 7.7809e-07 prot_G8BWG9 + pmet_r_0887 => ADP + H+ + sedoheptulose 1,7-bisphosphate in the cytoplasm. phosphofructokinase (s7p) (No1), encoded by G8BWG9_TETPH.
- 7.7809e-07 prot_G8BNW7 + pmet_r_0887 => ADP + H+ + sedoheptulose 1,7-bisphosphate in the cytoplasm. phosphofructokinase (s7p) (No2), encoded by G8BNW7_TETPH.

Genes: G8BRV2_TETPH, G8BMJ6_TETPH, G8BV21_TETPH, G8BPA9_TETPH, G8BZD0_TETPH, G8BN89_TETPH, G8BQG5_TETPH, G8BQG4_TETPH, G8C189_TETPH, G8BPA7_TETPH, G8BWD5_TETPH, G8BU88_TETPH, G8BQ73_TETPH, G8BZV3_TETPH, G8BWG9_TETPH, G8BNW7_TETPH, G8BS41_TETPH, G8C0I1_TETPH

Subsystem: Fructose and mannose metabolism